One subsystem of 451644.16 (emmamglass/ProbioticsAndWomensHealth), a genome-scale metabolic model of Mycolicibacterium senegalense: 25 reactions and 29 genes.
The model file names no subsystems; reactions are grouped by the subsystem or pathway that their identifiers have in BiGG, VMH, KEGG or MetaCyc, so a group may be only a fragment of its pathway.
The model names genes by KEGG entries, such as caba:SBC2_45820. These are probably homologs, not this organism's own genes.

1. cardiolipin synthase, EC 2.7.8.-
   2 Phosphatidylglycerol <=> Glycerol + Cardiolipin  (cytosol)
   Genes: caba:SBC2_45820 or xph:XppCFBP6546_13635 or myv:G155_14065 or hoh:Hoch_4078

2. Cdp-Diacylglycerol:Phosphatidylglycerol 3-Phosphatidyltransferase, EC 2.7.8.-
   CDP-diacylglycerol + Phosphatidylglycerol <=> Cardiolipin + CMP + H+  (cytosol)
   Genes: myv:G155_16605

3. Phosphatidylserine 1-acylhydrolase, EC 3.1.1.32
   ps_BS + H2O <=> 2-Acyl-sn-glycero-3-phosphoserine + Carboxylic acid + H+  (cytosol)
   Genes: bbt:BBta_4965

4. Phosphatidylethanolamine 1-acylhydrolase, EC 3.1.1.32
   H2O + Phosphatidylethanolamine <=> L-1-Lysophosphatidylethanolamine + Carboxylic acid + H+  (cytosol)
   Genes: bbt:BBta_4965

5. L-2-Lysophosphatidylethanolamine aldehydohydrolase, EC 3.1.1.5
   L-1-Lysophosphatidylethanolamine + H2O <=> Carboxylic acid + H+ + Glycerophosphoethanolamine  (cytosol)
   Genes: aym:YM304_37040

6. 1-Acyl-sn-glycero-3-phosphoethanolamine aldehydohydrolase, EC 3.1.1.5
   L-2-Lysophosphatidylethanolamine + H2O <=> Carboxylic acid + H+ + Glycerophosphoethanolamine  (cytosol)
   Genes: aym:YM304_37040

7. 2-Lysophosphatidylcholine Acylhydrolase, EC 3.1.1.5
   2-Lysolecithin + H2O <=> Carboxylic acid + H+ + Glycerophosphocholine  (cytosol)
   Genes: aym:YM304_37040

8. Sn-Glycero-3-Phosphocholine Glycerophosphohydrolase, EC 3.1.4.2, 3.1.4.46
   Glycerophosphocholine + H2O => H+ + Glycerol-3-phosphate + Choline  (cytosol)
   Genes: myv:G155_28775 or msm:MSMEG_6423 or dva:DAD186_20950

9. CDPdiacylglycerol:sn-glycerol-3-phosphate 3-phosphatidyltransferase, EC 2.7.8.5
   Glycerol-3-phosphate + CDP-diacylglycerol <=> Phosphatidylglycerophosphate + CMP + H+  (cytosol)
   Genes: mdx:BTO20_19345 or myv:G155_12700

10. RXN-6841, EC 1.1.5.3, 1.1.99.5
   FAD + Glycerol-3-phosphate <=> Glycerone-phosphate + FADH2  (cytosol)
   Genes: myv:G155_18600 or slr:L21SP2_0612 or myv:G155_26435 or myv:G155_08910

11. 1.1.1.8-RXN, EC 1.1.1.94
   NAD + Glycerol-3-phosphate <=> NADH + H+ + Glycerone-phosphate  (cytosol)
   Genes: myv:G155_11515 or myv:G155_25160

12. Glycerol-3-Phosphate Dehydrogenase (Nad(P)+)-(Nadp), EC 1.1.1.94
   NADP + Glycerol-3-phosphate <=> NADPH + H+ + Glycerone-phosphate  (cytosol)
   Genes: myv:G155_11515 or myv:G155_25160

13. Phosphatidylcholine phosphatidohydrolase, EC 3.1.4.4
   Lecithin + H2O <=> Choline + H+ + 1,2-diacyl-sn-glycerol 3-phosphate  (cytosol)
   Genes: pfg:AB870_00235 or tbd:Tbd_1474 or buq:AC233_34115

14. Phosphatidylethanolamine phosphatidohydrolase, EC 3.1.4.4
   Phosphatidylethanolamine + H2O <=> 1,2-diacyl-sn-glycerol 3-phosphate + H+ + Aminoethanol  (cytosol)
   Genes: pfg:AB870_00235 or tbd:Tbd_1474 or buq:AC233_34115

15. Ethanolamine Ammonia-Lyase (Acetaldehyde-Forming), EC 4.3.1.7
   Aminoethanol => NH3 + Acetaldehyde  (cytosol)
   Genes: myv:G155_07765 or mft:XA26_15490

16. CTP:phosphatidate cytidyltransferase, EC 2.7.7.41
   CTP + 1,2-diacyl-sn-glycerol 3-phosphate <=> PPi + CDP-diacylglycerol  (cytosol)
   Genes: myv:G155_11975

17. CDPdiacylglycerol phosphatidylhydrolase, EC 3.6.1.26
   H2O + CDP-diacylglycerol <=> CMP + 2 H+ + 1,2-diacyl-sn-glycerol 3-phosphate  (cytosol)
   Genes: mft:XA26_47910

18. 2-Acyl-sn-glycero-3-phosphocholine acylhydrolase, EC 3.1.1.5
   H2O + 3-Lysolecithin <=> H+ + Glycerophosphocholine + Fatty acid  (cytosol)
   Genes: aym:YM304_37040

19. Phosphatidylcholine 1-acylhydrolase, EC 3.1.1.32
   H2O + Lecithin <=> 3-Lysolecithin + H+ + Fatty acid  (cytosol)
   Genes: bbt:BBta_4965

20. Glycerophosphodiester phosphodiesterase (Glycerophosphoethanolamine), EC 3.1.4.2, 3.1.4.46
   Glycerophosphoethanolamine + H2O => H+ + Glycerol-3-phosphate + Aminoethanol  (cytosol)
   Genes: myv:G155_28775 or msm:MSMEG_6423 or dva:DAD186_20950

21. Ethanolamine-Phosphate Phosphate-Lyase (Deaminating; Acetaldehyde-Forming), EC 4.2.3.2
   Phosphoethanolamine + H2O => Phosphate + NH3 + Acetaldehyde  (cytosol)
   Genes: mlt:VC82_1162

22. Phsophatidyl-L-serine carboxy-lyase, EC 4.1.1.65
   H+ + ps_BS <=> CO2 + Phosphatidylethanolamine  (cytosol)
   Genes: tpar:AV541_04870 or myv:G155_26125

23. S-Adenosyl-L-methionine:phosphatidylethanolamine N-methyltransferase, EC 2.1.1.17
   S-Adenosyl-L-methionine + Phosphatidylethanolamine <=> Phosphatidyl-N-methylethanolamine + S-Adenosyl-homocysteine + H+  (cytosol)
   Genes: chri:DK842_09400

24. S-Adenosyl-L-Methionine:Phosphatidyl-N-Dimethylethanolamine N-Methyltransferase, EC 2.1.1.71
   Phosphatidyl-N-dimethylethanolamine + S-Adenosyl-L-methionine <=> S-Adenosyl-homocysteine + H+ + Lecithin  (cytosol)
   Genes: chri:DK842_09400

25. Phosphatidyl-N-Methylethanolamine N-Methyltransferase, EC 2.1.1.71
   S-Adenosyl-L-methionine + Phosphatidyl-N-methylethanolamine <=> S-Adenosyl-homocysteine + H+ + Phosphatidyl-N-dimethylethanolamine  (cytosol)
   Genes: chri:DK842_09400

Subsystem: Glycerophospholipid metabolism